PpGpp biosynthesis in Clostridium uliginosum

Class: Purine metabolism. Proteins placed by automatic annotation (unreviewed entries).

Sub-pathway: ppGpp from GTP
Step 1 of 2: GTP diphosphokinase (EC 2.7.6.5). Genes: SAMN05421842_12058 (A0A1I1PQ59)
  GTP + ATP = guanosine 3'-diphosphate 5'-triphosphate + AMP [RHEA:22088]

Not placed at a step:
Other members. Genes: SAMN05421842_101211 (A0A1I1H781), SAMN05421842_12250 (A0A1I1Q133), SAMN05421842_13129 (A0A1I1RHK3)
